EMBL GEMs Sunxiuqinia elliptica CGMCC 1 9156: Threonine and Lysine Metabolism
Organism: Sunxiuqinia elliptica CGMCC 1 9156
11 reactions and 13 genes.
The model file names no subsystems; reactions are grouped by the subsystem or pathway that their identifiers have in BiGG, VMH, KEGG or MetaCyc, so a group may be only a fragment of its pathway.

- L-Aspartate + ATP <-> 4-Phospho-L-aspartate + ADP in the cytosol. Aspartate kinase (EC 2.7.2.4), encoded by WP_093918782.1 or WP_093920490.1 or WP_093921591.1.
- L-Aspartate 4-semialdehyde + NADP+ + Phosphate <-> 4-Phospho-L-aspartate + H+ + NADPH in the cytosol. Aspartate-semialdehyde dehydrogenase (EC 1.2.1.11), encoded by WP_093918514.1.
- L-Allo-threonine + NADP+ <-> L-2-Amino-3-oxobutanoate + H+ + NADPH in the cytosol. L-allo-threonine dehydrogenase (EC 1.1.1.381), encoded by WP_093920273.1 or WP_093921472.1.
- L-Homoserine + NADP+ <-> L-Aspartate 4-semialdehyde + H+ + NADPH in the cytosol. Homoserine dehydrogenase (NADPH) (EC 1.1.1.3), encoded by WP_093921591.1.
- L-Aspartate 4-semialdehyde + Pyruvate -> 2,3-Dihydrodipicolinate + H+ + 2 H2O in the cytosol. Dihydrodipicolinate synthase, encoded by WP_093919876.1 or WP_093920532.1.
- H2O + N-Succinyl-LL-2,6-diaminoheptanedioate -> LL-2,6-Diaminoheptanedioate + Succinate in the cytosol. Succinyl-diaminopimelate desuccinylase (EC 3.5.1.18), encoded by WP_093919239.1 or WP_093919465.1.
- LL-2,6-Diaminoheptanedioate <-> Meso-2,6-Diaminoheptanedioate in the cytosol. Diaminopimelate epimerase (EC 5.1.1.7), encoded by WP_093919030.1.
- Meso-2,6-Diaminoheptanedioate + H+ -> CO2 + L-Lysine in the cytosol. Diaminopimelate decarboxylase (EC 4.1.1.20), encoded by WP_093919029.1.
- 2-Oxoglutarate + N-Succinyl-LL-2,6-diaminoheptanedioate <-> L-Glutamate + N-Succinyl-2-L-amino-6-oxoheptanedioate in the cytosol. Succinyldiaminopimelate transaminase (EC 2.6.1.17), no gene assigned.
- H2O + Succinyl-CoA + 2,3,4,5-Tetrahydrodipicolinate -> CoA + N-Succinyl-2-L-amino-6-oxoheptanedioate in the cytosol. Tetrahydrodipicolinate succinylase (EC 2.3.1.117), no gene assigned.
- H2O + O-Phospho-L-homoserine -> Phosphate + L-Threonine in the cytosol. Threonine synthase (EC 4.2.3.1), encoded by WP_093921589.1.

Genes: WP_093918514.1, WP_093918782.1, WP_093920490.1, WP_093921591.1, WP_093920273.1, WP_093921472.1, WP_093919029.1, WP_093919030.1, WP_093919876.1, WP_093920532.1, WP_093919239.1, WP_093919465.1, WP_093921589.1